One subsystem of KBase model GCF_001274535.1, a genome-scale metabolic model of Leptotrichia sp. oral taxon 212: 10 reactions and 14 genes.
The model file names no subsystems; reactions are grouped by the subsystem or pathway that their identifiers have in BiGG, VMH, KEGG or MetaCyc, so a group may be only a fragment of its pathway.

1. N-Acetylneuraminate pyruvate-lyase (N-acetyl-D-mannosamine-forming), EC 2.7.1.59, 4.1.3.3, 4.2.1.66
   Neu5Ac <-> Pyruvate + N-Acetyl-D-mannosamine  (cytosol)
   Genes: AMK43_RS09045

2. ATP:N-acyl-D-mannosamine 6-phosphotransferase, EC 2.7.1.60
   ATP + N-Acetyl-D-mannosamine <-> ADP + H+ + N-Acetylmannosamine 6-phosphate  (cytosol)
   Genes: AMK43_RS09050

3. N-Acetyl-D-glucosamine 6-phosphate 2-epimerase, EC 5.1.3.9
   N-Acetyl-D-glucosamine 6-phosphate <-> N-Acetylmannosamine 6-phosphate  (cytosol)
   Genes: AMK43_RS09035

4. UDP-N-acetyl-D-glucosamine 4-epimerase, EC 5.1.3.2, 5.1.3.7
   UDP-N-acetylglucosamine <-> UDP-N-acetyl-D-galactosamine  (cytosol)
   Genes: AMK43_RS01245 and AMK43_RS11115 and AMK43_RS11180

5. N-Acetyl-D-glucosamine-6-phosphate amidohydrolase, EC 3.5.1.25
   H2O + N-Acetyl-D-glucosamine 6-phosphate <-> Acetate + D-Glucosamine phosphate  (cytosol)
   Genes: AMK43_RS09015 and AMK43_RS01685

6. D-glucosamine-6-phosphate aminohydrolase (ketol isomerizing), EC 3.5.99.6
   H2O + D-Glucosamine phosphate -> NH3 + D-fructose-6-phosphate  (cytosol)
   Genes: AMK43_RS09020

7. D-Glucosamine 1-phosphate 1,6-phosphomutase, EC 5.4.2.10
   D-Glucosamine1-phosphate <-> D-Glucosamine phosphate  (cytosol)
   Genes: AMK43_RS01785 and AMK43_RS11070 and AMK43_RS03890

8. UDP-N-acetylmuramate:NADP+ oxidoreductase, EC 1.1.1.158, 1.3.1.98
   NADP + UDP-MurNAc <-> NADPH + H+ + UDP-N-acetylglucosamine enolpyruvate  (cytosol)
   Genes: AMK43_RS00305

9. Phosphoenolpyruvate:UDP-N-acetyl-D-glucosamine 1-carboxyvinyl-transferase, EC 2.5.1.7
   UDP-N-acetylglucosamine + Phosphoenolpyruvate <-> Phosphate + UDP-N-acetylglucosamine enolpyruvate  (cytosol)
   Genes: AMK43_RS03320

10. N-Acetyl-D-glucosamine 1-phosphate 1,6-phosphomutase, EC 5.4.2.3
   N-Acetyl-D-glucosamine 6-phosphate -> N-Acetyl-D-glucosamine1-phosphate  (cytosol)

Subsystem: Amino sugar and nucleotide sugar metabolism